Organism: Pseudomonas fluorescens SBW25
Source: PFLU216595Cyc 22.5 (computationally predicted pathway/genome database)

Reaction steps:
1. catechol + oxygen => 2 H+ + cis,cis-muconate (EC 1.13.11.1)
   enzyme: catechol 1,2-dioxygenase, encoded by catA (PFLU_RS25470)
2. H+ + cis,cis-muconate => (+)-muconolactone (EC 5.5.1.1)
   enzyme: muconate cycloisomerase, encoded by PFLU_RS25480
3. (+)-muconolactone => (4,5-dihydro-5-oxofuran-2-yl)-acetate (EC 5.3.3.4)
   enzyme: muconolactone delta-isomerase, encoded by catC (PFLU_RS25475)
4. H2O + (4,5-dihydro-5-oxofuran-2-yl)-acetate => H+ + 3-oxoadipate (EC 3.1.1.24)
   enzyme: 3-oxoadipate enol-lactonase, encoded by pcaD (PFLU_RS06760), PFLU_RS11540, PFLU_RS22225

Genes (6): catA, PFLU_RS25480, catC, pcaD, PFLU_RS11540, PFLU_RS22225

Pathway name: catechol degradation to β-ketoadipate

Identifier: CATECHOL-ORTHO-CLEAVAGE-PWY
Synonyms: catechol degradation, ortho-cleavage
Pathway class: Catechol Degradation
Part of: aromatic compounds degradation via β-ketoadipate; catechol degradation III (ortho-cleavage pathway)
Linked pathways: catechol -> anthranilate degradation I (aerobic) -> benzoate degradation I (aerobic); 3-oxoadipate -> 3-oxoadipate degradation
Evidence: computational
